# RNA degradation - Burkholderia stagnalis
KEGG pathway bstg03018
Organism: Burkholderia stagnalis (Prokaryotes > Bacteria > Betaproteobacteria > Burkholderia)
Projected from a reference pathway through KEGG orthologs, so not all of it need apply to this organism.
Class: Genetic Information Processing > Folding, sorting and degradation

The correct processing, quality control and turnover of cellular RNA molecules are critical to many aspects in the expression of genetic information. In eukaryotes, two major pathways of mRNA decay exist and both pathways are initiated by poly(A) shortening of the mRNA. In the 5' to 3' pathway, this is followed by decapping which then permits the 5' to 3' exonucleolytic degradation of transcripts. In the 3' to 5' pathway, the exosome, a large multisubunit complex, plays a key role. The exosome exists in archaeal cells, too. In bacteria, endoribonuclease E, a key enzyme involved in RNA decay and processing, organizes a protein complex called degradosome. RNase E or R interacts with the phosphate-dependent exoribonuclease polynucleotide phosphorylase, DEAD-box helicases, and additional factors in the RNA-degrading complex.

Genes:
- WT74_02875: RNA pyrophosphohydrolase [K08311; EC 3.6.1.-]
- WT74_05585: ribonuclease E [K08300; EC 3.1.26.12]
- eno (WT74_11010): enolase [K01689; EC 4.2.1.11]
- WT74_11920: polyribonucleotide nucleotidyltransferase [K00962; EC 2.7.7.8]
- WT74_12250: DEAD/DEAH box helicase [K11927; EC 5.6.2.7]
- WT74_14185: RNA helicase [K11927; EC 5.6.2.7]
- WT74_21830: DEAD/DEAH box helicase [K11927; EC 5.6.2.7]
- WT74_08000: ribonuclease R [K12573; EC 3.1.13.1]
- WT74_01695: ATP-dependent DNA helicase RecQ [K03654; EC 5.6.2.4]
- rho (WT74_09595): transcription termination factor Rho [K03628]
- dnaK (WT74_03665): molecular chaperone DnaK [K04043]
- groEL (WT74_04210): molecular chaperone GroEL [K04077; EC 5.6.1.7]
- groEL (WT74_21840): molecular chaperone GroEL [K04077; EC 5.6.1.7]
- WT74_07735: RNA-binding protein hfq [K03666]
- WT74_09485: RNA-binding protein hfq [K03666]
- WT74_06715: polyphosphate kinase [K00937; EC 2.7.4.1]
- WT74_25330: polyphosphate kinase [K22468; EC 2.7.4.34]
- WT74_03695: poly(A) polymerase [K00970; EC 2.7.7.19]
